Hydrogen sulfide biosynthesis in Chlorobaculum limnaeum

Class: Sulfur metabolism. Proteins placed by automatic annotation (unreviewed entries).

Sub-pathway: sulfite from sulfate
Step 1 of 3: sulfate adenylyltransferase (EC 2.7.7.4). Genes: sat (BIU88_06795, A0A1D8D2Q2)
  sulfate + ATP + H(+) = adenosine 5'-phosphosulfate + diphosphate [RHEA:18133]
